Organism: Legionella fallonii LLAP-10. Proteins placed by automatic annotation (unreviewed entries).

Sub-pathway: 7,8-diaminononanoate from 8-amino-7-oxononanoate (SAM route)
Step 1 of 1: adenosylmethionine--8-amino-7-oxononanoate transaminase (EC 2.6.1.62). Genes: bioA (LFA_1418, A0A098G305)
  (8S)-8-amino-7-oxononanoate + S-adenosyl-L-methionine = S-adenosyl-4-methylsulfanyl-2-oxobutanoate + (7R,8S)-7,8-diammoniononanoate [RHEA:16861]

Sub-pathway: biotin from 7,8-diaminononanoate
Step 1 of 2: dethiobiotin synthase (EC 6.3.3.3). Genes: bioD (LFA_1422, A0A098G2Y3)
  (7R,8S)-7,8-diammoniononanoate + CO2 + ATP = (4R,5S)-dethiobiotin + ADP + phosphate + 3 H(+) [RHEA:15805]
Step 2 of 2: biotin synthase (EC 2.8.1.6). Genes: bioB (LFA_1419, A0A098G4C8)
  (4R,5S)-dethiobiotin + (sulfur carrier)-SH + 2 reduced [2Fe-2S]-[ferredoxin] + 2 S-adenosyl-L-methionine = (sulfur carrier)-H + biotin + 2 5'-deoxyadenosine + 2 L-methionine + 2 oxidized [2Fe-2S]-[ferredoxin] [RHEA:22060]

Not placed at a step:
Member: malonyl-[acyl-carrier protein] O-methyltransferase (EC 2.1.1.197). Genes: bioC (LFA_2340, A0A098G6U2)
  malonyl-[ACP] + S-adenosyl-L-methionine = malonyl-[ACP] methyl ester + S-adenosyl-L-homocysteine [RHEA:17105]
Member: pimeloyl-[acyl-carrier protein] methyl ester esterase (EC 3.1.1.85). Genes: bioH (LFA_1421, A0A098G4E3)
  6-carboxyhexanoyl-[ACP] methyl ester + H2O = 6-carboxyhexanoyl-[ACP] + methanol + H(+) [RHEA:42700]

Pathway: biotin biosynthesis (cofactor biosynthesis) in Legionella fallonii LLAP-10.
